Amino sugar and nucleotide sugar metabolism in unclassified Lachnospiraceae (metagenomic species pangenome msp_1478)
Subsystem of Gut microbiome atlas model msp_1478, a genome-scale metabolic model of unclassified Lachnospiraceae (metagenomic species pangenome msp_1478). It holds 13 reactions.
The model file names no subsystems; reactions are grouped by the subsystem or pathway that their identifiers have in BiGG, VMH, KEGG or MetaCyc, so a group may be only a fragment of its pathway.

reaction | equation | compartment | EC | gene rule | PMID
Hexosaminidase | H2O + Chitobiose => 2 N-Acetyl-D-glucosamine | cytosol | 3.2.1.52 | - | -
N-Acetyl-D-glucosamine-6-phosphate amidohydrolase | H2O + N-Acetyl-D-glucosamine 6-phosphate => Acetate + D-Glucosamine phosphate | cytosol | 3.5.1.25 | - | -
D-Glucosamine-6-phosphate ketol-isomerase(deaminating) | H2O + D-Glucosamine phosphate <=> NH3 + D-fructose-6-phosphate | cytosol | 3.5.99.6 | - | -
D-Glucosamine 1-phosphate 1,6-phosphomutase | D-Glucosamine1-phosphate <=> D-Glucosamine phosphate | cytosol | 5.4.2.10, 5.4.2.2 | - | -
N-Acetyl-D-glucosamine 6-phosphate 2-epimerase | N-Acetyl-D-glucosamine 6-phosphate <=> N-Acetylmannosamine 6-phosphate | cytosol | 5.1.3.9 | - | -
Acetyl-CoA:D-glucosamine-1-phosphate N-acetyltransferase | Acetyl-CoA + D-Glucosamine1-phosphate => CoA + H+ + N-Acetyl-D-glucosamine1-phosphate | cytosol | 2.3.1.157, 2.3.1.4 | - | -
UTP:N-acetyl-alpha-D-glucosamine-1-phosphate uridylyltransferase | UTP + N-Acetyl-D-glucosamine1-phosphate <=> PPi + UDP-N-acetylglucosamine | cytosol | 2.7.7.23 | - | -
UDP-N-acetyl-D-glucosamine 2-epimerase | UDP-N-acetylglucosamine <=> UDP-N-acetyl-D-mannosamine | cytosol | 5.1.3.14 | - | -
rxn01953 | H2O + UDP-N-acetyl-D-mannosamine => UDP + N-Acetyl-D-mannosamine | cytosol | 3.1.4.-, 5.1.3.14 | - | -
ATP:N-acyl-D-mannosamine 6-phosphotransferase | ATP + N-Acetyl-D-mannosamine => ADP + N-Acetylmannosamine 6-phosphate | cytosol | 2.7.1.60 | - | -
Phosphoenolpyruvate:UDP-N-acetyl-D-glucosamine | UDP-N-acetylglucosamine + Phosphoenolpyruvate <=> Phosphate + H+ + UDP-N-acetylglucosamine enolpyruvate | cytosol | 2.5.1.7 | - | -
UDP-N-acetylmuramate:NADP+ oxidoreductase | NADPH + H+ + UDP-N-acetylglucosamine enolpyruvate => NADP + UDP-MurNAc | cytosol | 1.1.1.158 | - | -
rxn07476 | Undecaprenylphosphate + UDP-L-Ara4FN <=> UDP + Undecaprenyl phosphate alpha-L-Ara4FN | cytosol | 2.7.8.- | - | -